MapMan bin: Multi-process regulation > SnRK1-kinase regulatory system > SnRK1 protein kinase complex > catalytic subunit alpha
Species: Selaginella moellendorffii
Database: MapMan bin assignment (PLAZA 5.0)
Identifier: 27.3.1.1
Parent bin: Multi-process regulation > SnRK1-kinase regulatory system > SnRK1 protein kinase complex

Genes assigned to this bin (3):
- SMO196G0052
- SMO358G0107
- SMO358G0686
